DTTP biosynthesis in Candidatus Cytomitobacter indipagum

Class: Pyrimidine metabolism. Proteins placed by automatic annotation (unreviewed entries).

Member: thymidylate synthase (FAD) (EC 2.1.1.148). Genes: thyX (FZC35_00405, A0A5C0UDT6)
  dUMP + (6R)-5,10-methylene-5,6,7,8-tetrahydrofolate + NADPH + H(+) = dTMP + (6S)-5,6,7,8-tetrahydrofolate + NADP(+) [RHEA:29043]
